L-threonine degradation via oxydo-reductase pathway in Paraburkholderia sprentiae WSM5005

Class: Amino-acid degradation. Proteins placed by automatic annotation (unreviewed entries).

Sub-pathway: glycine from L-threonine
Step 1 of 2: L-threonine 3-dehydrogenase (EC 1.1.1.103). Genes: tdh (BJG93_21440, A0A1I9YNU7)
  L-threonine + NAD(+) = (2S)-2-amino-3-oxobutanoate + NADH + H(+) [RHEA:13161]
Step 2 of 2: glycine C-acetyltransferase (EC 2.3.1.29). Genes: kbl (BJG93_21445, A0A1I9YNU8)
  glycine + acetyl-CoA = (2S)-2-amino-3-oxobutanoate + CoA [RHEA:20736]
